D-Amino acid metabolism - Filimonas lacunae
KEGG pathway fln00470
Organism: Filimonas lacunae (Prokaryotes > Bacteria > Bacteroidota > Filimonas)
Derived from the reference map by orthology, which does not show that the pathway is active here.
Class: Metabolism > Metabolism of other amino acids

## Hydroxyproline degradation, trans-4-hydroxy-L-proline => 2-oxoglutarate (module M00948, partly present)
1) Hydroxyproline <=> cis-4-Hydroxy-D-proline (R03296, EC 5.1.1.8). Catalysed by 4-hydroxyproline epimerase: FLA_4334.
2) cis-4-Hydroxy-D-proline => 1-Pyrroline-4-hydroxy-2-carboxylate. Reaction R11428. No gene is listed for this step.
3) 1-Pyrroline-4-hydroxy-2-carboxylate => 2,5-Dioxopentanoate. 1-Pyrroline-4-hydroxy-2-carboxylate + H2O <=> 2,5-Dioxopentanoate + Ammonia (R02280, EC 3.5.4.22). Catalysed by 1-pyrroline-4-hydroxy-2-carboxylate deaminase: FLA_4336.
4) 2,5-Dioxopentanoate => 2-Oxoglutarate. 2,5-Dioxopentanoate + NADP+ + H2O <=> 2-Oxoglutarate + NADPH + H+ (R00264, EC 1.2.1.26). Catalysed by 2,5-dioxopentanoate dehydrogenase: FLA_2803, FLA_4335.

## Further reactions
  L-Alanine <=> D-Alanine (R00401, EC 5.1.1.1). Catalysed by Alr-MurF fusion protein: FLA_5042.
  D-Alanine => D-Alanyl-D-alanine. ATP + 2 D-Alanine <=> ADP + Orthophosphate + D-Alanyl-D-alanine (R01150, EC 6.3.2.4). Catalysed by D-alanine-D-alanine ligase: FLA_4312.
  D-Glutamate => UDP-N-acetylmuramoyl-L-alanyl-D-glutamate. ATP + UDP-N-acetylmuramoyl-L-alanine + D-Glutamate <=> ADP + Orthophosphate + UDP-N-acetylmuramoyl-L-alanyl-D-glutamate (R02783, EC 6.3.2.9). Catalysed by UDP-N-acetylmuramoylalanine--D-glutamate ligase: FLA_6414.
  N-Acetyl-D-glutamate <=> N-Acetyl-L-glutamate (R13097, EC 5.1.1.25). Catalysed by L-Ala-D/L-Glu epimerase / N-acetyl-D-glutamate racemase: FLA_4077.
  L-Glutamate <=> D-Glutamate (R00260, EC 5.1.1.3). Catalysed by glutamate racemase: FLA_5941.
  D-Phenylalanine => Phenylpyruvate. D-Phenylalanine + H2O + Quinone <=> Phenylpyruvate + Ammonia + Hydroquinone (R01374, EC 1.4.5.1). Catalysed by D-amino-acid dehydrogenase: FLA_4333.
  LL-2,6-Diaminoheptanedioate <=> meso-2,6-Diaminoheptanedioate (R02735, EC 5.1.1.7). Catalysed by diaminopimelate epimerase: FLA_3204.
  meso-2,6-Diaminoheptanedioate => L-Lysine. meso-2,6-Diaminoheptanedioate <=> L-Lysine + CO2 (R00451, EC 4.1.1.20). Catalysed by diaminopimelate decarboxylase: FLA_0178.

## Compounds on the reference map, across all species
Pyruvate; L-Glutamate; 2-Oxoglutarate; Oxaloacetate; Glycine; L-Alanine; L-Lysine; L-Aspartate; L-Arginine; L-Glutamine; L-Serine; L-Methionine; L-Ornithine; L-Phenylalanine; Acetaldehyde; L-Cysteine; D-Alanine; Putrescine; L-Histidine; L-Proline; Phenylpyruvate; L-Threonine; D-Glutamate; D-Aspartate; 5-Aminopentanoate; 2,5-Dioxopentanoate; D-Ornithine; N-Acetyl-L-glutamate; LL-2,6-Diaminoheptanedioate; meso-2,6-Diaminoheptanedioate; UDP-N-acetylmuramoyl-L-alanyl-D-glutamate; D-Lysine; D-Serine; D-Proline; D-Arginine; D-Cysteine; D-Glutamine; D-Threonine; D-Methionine; D-Alanyl-D-alanine; 5-Amino-2-oxopentanoic acid; Hydroxyproline; 4-Methylthio-2-oxobutanoic acid; Bacitracin; Cadaverine; D-Lombricine; 5-Oxo-D-proline; D-Phenylalanine; N-Phospho-D-lombricine; 6-Amino-2-oxohexanoate; 2-Amino-4-oxopentanoic acid; cis-4-Hydroxy-D-proline; 1-Pyrroline-2-carboxylate; 5-Guanidino-2-oxopentanoate; 5-D-Glutamyl-D-glutamyl-peptide; (2R,4S)-2,4-Diaminopentanoate; O-D-Alanyl-poly(ribitol phosphate); 1-Pyrroline-4-hydroxy-2-carboxylate; D-Alanyl-alanyl-poly(glycerolphosphate); (2R,5S)-2,5-Diaminohexanoate; N-Acetyl-D-phenylalanine; 2-Amino-5-oxohexanoate; Linatine; 2-Oxo-4-hydroxy-5-aminovalerate; Pyrrole-2-carboxylate; D-Histidine; Staphylopine; (2S)-2-Amino-4-{[(1R)-1-carboxy-2-(1H-imidazol-4-yl)ethyl]amino}butanoate; N-Acetyl-D-glutamate

## Related pathways
  Glycolysis / Gluconeogenesis; Citrate cycle (TCA cycle); Alanine, aspartate and glutamate metabolism; Glycine, serine and threonine metabolism; Cysteine and methionine metabolism; Lysine biosynthesis; Lysine degradation; Arginine and proline metabolism; Histidine metabolism; Phenylalanine metabolism; Peptidoglycan biosynthesis; Pyruvate metabolism
